Pathway: Chemokine signaling pathway - Mustela lutreola (European mink)
KEGG pathway mlk04062
Organism: Mustela lutreola (European mink) (Eukaryotes > Animals > Mammals > Carnivora)
Genes are placed on KEGG's reference pathway by orthology. The organism may not use every step.
Class: Organismal Systems > Immune system

Inflammatory immune response requires the recruitment of leukocytes to the site of inflammation upon foreign insult. Chemokines are small chemoattractant peptides that provide directional cues for the cell trafficking and thus are vital for protective host response. In addition, chemokines regulate plethora of biological processes of hematopoietic cells to lead cellular activation, differentiation and survival. The chemokine signal is transduced by chemokine receptors (G-protein coupled receptors) expressed on the immune cells. After receptor activation, the alpha- and beta-gamma-subunits of G protein dissociate to activate diverse downstream pathways resulting in cellular polarization and actin reorganization. Various members of small GTPases are involved in this process. Induction of nitric oxide and production of reactive oxygen species are as well regulated by chemokine signal via calcium mobilization and diacylglycerol production.

## Interactions and regulation (reference wiring, genes placed by orthology)
* Key: -> activation, -| inhibition, => induced expression, =| repressed expression, --- binding, -+- dissociation, ..> indirect effect, -/- lost interaction, ... state change.
* CXCL6 group (CXCL6, CXCL8, CXCL9, CXCL10, CXCL11, CXCL12, CXCL13, CXCL16, CXCL14, XCL1, CX3CL1, CCL1, CCL4, CCL5, CCL16, CCL17, CCL19, CCL20, CCL21, CCL22, CCL24, CCL25, CCL26, CCL27, CCL28, 131823163 [CXCL1_2_3], 131823170 [CXCL1_2_3], 131823183 [CXCL1_2_3], 131823197 [PPBP], 131818968 [PF4], 131816155 [CCL2], 131815558 [CCL3], 131816137 [CCL3], 131816711 [CCL3], 131816156 [CCL7], 131815965 [CCL8], 131815980 [CCL13], 131815555 [CCL14], 131815556 [CCL15_23], 131812357 [CCL27]) -> CXCR3 group (CXCR3, CXCR4, CXCR5, CXCR6, XCR1, CX3CR1, CCR8, CCR6, CCR9, CCR4, CCR7, CCR2, CCR10, 131827467 [CXCR2], 131827466 [CXCR1], 131823851 [CCR5], 131823847 [CCR1], 131823848 [CCR3]) (binding/association)
* CXCR3 group -> JAK2/JAK3; GNAI3/GNAI2/GNAI1
* CXCR3 group is linked to GNAQ (relation type not given)
* JAK2/JAK3 -> STAT1 group (STAT1, STAT2, STAT3, 131815766 [STAT5B]) (phosphorylation)
* GNAI3/GNAI2/GNAI1 -| ADCY1 group (ADCY1, ADCY2, ADCY3, ADCY4, ADCY5, ADCY6, ADCY7, ADCY8, ADCY9)
* GNAI3/GNAI2/GNAI1 -> LYN group (LYN, HCK, FGR, SRC)
* GNAI3/GNAI2/GNAI1 -+- GNB1 group (GNB1, GNB2, GNB3, GNB4, GNB5, GNG2, GNG3, GNG4, GNG5, GNG7, GNG8, GNG10, GNG11, GNG14, GNG13, GNGT1, GNGT2, 131828138 [GNG5], 131838003 [GNG12])
* ADCY1 group -> PRKACB/PRKACA via 3',5'-Cyclic AMP
* GNB1 group -> PREX1; PIK3CD group (PIK3CD, PIK3CB, PIK3CA, PIK3R3, PIK3R2, PIK3R1); PLCB1 group (PLCB1, PLCB4, PLCB3, PLCB2, PLCG1, PLCG2)
* PIK3CD group -> HRAS group (HRAS, KRAS, NRAS, 131810524 [NRAS]); PRKCZ (indirect effect)
* PIK3CD group -> AKT3/AKT2/AKT1; PREX1 via Phosphatidylinositol-3,4,5-trisphosphate
* PIK3CD group -> ITK
* PIK3CD group -> PTK2 (phosphorylation)
* PRKCZ -> MAPK1/MAPK3
* HRAS group -> RAF1/BRAF
* RAF1/BRAF -> MAP2K1 (phosphorylation)
* MAP2K1 -> MAPK1/MAPK3 (phosphorylation)
* PREX1 -> RAC1/RAC2/RAC3
* RAC1/RAC2/RAC3 -> PAK1 (indirect effect)
* AKT3/AKT2/AKT1 ..> CHUK/IKBKB/IKBKG (phosphorylation)
* AKT3/AKT2/AKT1 -| GSK3A/GSK3B; FOXO3 (phosphorylation)
* CHUK/IKBKB/IKBKG phosphorylates NFKBIA/NFKBIB
* NFKBIA/NFKBIB -+- NFKB1/RELA
* ITK -> VAV3/VAV2/VAV1
* VAV3/VAV2/VAV1 -> RAC1/RAC2/RAC3; RHOA/131811641 [RHOA]
* VAV3/VAV2/VAV1 -> CDC42 group (CDC42, 131810066 [CDC42], 131811594 [CDC42], 131833155 [CDC42]) (indirect effect)
* CDC42 group -> PAK1; WAS; the complex of PARD3 + PRKCZ + TIAM1
* RHOA/131811641 [RHOA] -> ROCK1/ROCK2
* PTK2 -> PXN (phosphorylation)
* PTK2 --- BCAR1
* BCAR1 --- CRKL/CRK
* PLCB1 group -> D-myo-Inositol 1,4,5-trisphosphate
* PLCB1 group -> PRKCB/PRKCD via Diacylglycerol
* PRKCB/PRKCD -> NCF1; PTK2B (indirect effect)
* PTK2B -> the complex of PTK2 + CRKL/CRK + BCAR1 + PXN
* LYN group -> SHC1 group (SHC1, SHC2, SHC3, SHC4); ITK
* LYN group -> PIK3CD group; the complex of DOCK2 + ELMO1; PTK2B; PTK2 (phosphorylation)
* LYN group is linked to PIK3CG/PIK3R5/PIK3R6 (relation type not given)
* SHC1 group --- GRB2
* GRB2 --- SOS2/SOS1
* SOS2/SOS1 -> HRAS group (indirect effect)
* PIK3CG/PIK3R5/PIK3R6 is linked to Phosphatidylinositol-3,4,5-trisphosphate (relation type not given)
* PIK3CG/PIK3R5/PIK3R6 is linked to ITK, PTK2, HRAS group and PRKCZ (relation type not given)
* the complex of DOCK2 + ELMO1 -> RAC1/RAC2/RAC3
* PTK2B --- PXN; CRKL/CRK
* GNAQ is linked to PLCB1 group (relation type not given)
* GRK1 group (GRK1, GRK7, GRK3, GRK2, GRK4, GRK5, GRK6) phosphorylates CXCR3 group
* TIAM1 -> RAC1/RAC2/RAC3
* ARRB2/ARRB1 --- CXCR3 group
* Diacylglycerol -> RASGRP2 (indirect effect)
* RASGRP2 -> RAP1A/RAP1B
* RAP1A/RAP1B -> CDC42 group (indirect effect)
* Calcium cation -> RASGRP2 (indirect effect)
* Calcium cation -> PRKCB/PRKCD

## Genes
* ADCY3 (131807291): adenylate cyclase type 3 isoform X1 [K08043; EC 4.6.1.1]
* ROCK2 (131807367): rho-associated protein kinase 2 [K17388; EC 2.7.11.39]
* PREX1 (131807497): phosphatidylinositol 3,4,5-trisphosphate-dependent Rac exchanger 1 protein [K12365]
* PLCG1 (131807620): 1-phosphatidylinositol 4,5-bisphosphate phosphodiesterase gamma-1 isoform X1 [K01116; EC 3.1.4.11]
* SRC (131807708): proto-oncogene tyrosine-protein kinase Src isoform X1 [K05704; EC 2.7.10.2]
* HCK (131807874): tyrosine-protein kinase HCK isoform X1 [K08893; EC 2.7.10.2]
* PLCB1 (131808069): 1-phosphatidylinositol 4,5-bisphosphate phosphodiesterase beta-1 isoform X1 [K05858; EC 3.1.4.11]
* PLCB4 (131808080): 1-phosphatidylinositol 4,5-bisphosphate phosphodiesterase beta-4 isoform X1 [K05858; EC 3.1.4.11]
* PRKACB (131808844): cAMP-dependent protein kinase catalytic subunit beta isoform X1 [K04345; EC 2.7.11.11]
* GNB1 (131808851): guanine nucleotide-binding protein G(I)/G(S)/G(T) subunit beta-1 [K04536]
* PRKCZ (131808860): protein kinase C zeta type isoform X1 [K18952; EC 2.7.11.13]
* CDC42 (131808912): cell division control protein 42 homolog isoform X1 [K04393]
* PIK3CD (131809015): phosphatidylinositol 4,5-bisphosphate 3-kinase catalytic subunit delta isoform isoform X1 [K00922; EC 2.7.1.153]
* FGR (131809392): tyrosine-protein kinase Fgr [K08891; EC 2.7.10.2]
* VAV3 (131810028): guanine nucleotide exchange factor VAV3 isoform X1 [K05730]
* 131810066: cell division control protein 42 homolog [K04393]
* RAP1A (131810068): ras-related protein Rap-1A [K04353]
* GNAI3 (131810079): guanine nucleotide-binding protein G(i) subunit alpha-3 [K04630]
* PIK3R3 (131810162): phosphatidylinositol 3-kinase regulatory subunit gamma isoform X1 [K02649]
* GNG5 (131810292): guanine nucleotide-binding protein G(I)/G(S)/G(O) subunit gamma-5 [K04542]
* NRAS (131810307): GTPase NRas isoform X1 [K07828]
* 131810524: LOW QUALITY PROTEIN: GTPase NRas-like [K07828]
* PXN (131810869): paxillin isoform X1 [K05760]
* CRKL (131811098): crk-like protein [K04438]
* 131811594: cell division control protein 42 homolog [K04393]
* 131811641: transforming protein RhoA-like [K04513]
* MAPK1 (131811758): mitogen-activated protein kinase 1 [K04371; EC 2.7.11.24]
* ROCK1 (131811851): rho-associated protein kinase 1 isoform X1 [K04514; EC 2.7.11.39]
* GRK3 (131811921): beta-adrenergic receptor kinase 2 isoform X1 [K00910; EC 2.7.11.15]
* GNG10 (131812092): guanine nucleotide-binding protein G(I)/G(S)/G(O) subunit gamma-10 [K04545]
* CCL27 (131812356): C-C motif chemokine 27 [K16598]
* 131812357: uncharacterized protein LOC131812357 [K16598]
* CCL19 (131812386): C-C motif chemokine 19 isoform X1 [K05512]
* GNAQ (131812467): guanine nucleotide-binding protein G(q) subunit alpha [K04634]
* SHC3 (131812476): SHC-transforming protein 3 [K17448]
* VAV2 (131812504): guanine nucleotide exchange factor VAV2 isoform X1 [K05730]
* CCL21 (131812794): C-C motif chemokine 21 [K16062]
* JAK2 (131813137): tyrosine-protein kinase JAK2 [K04447; EC 2.7.10.2]
* GRK1 (131813927): rhodopsin kinase GRK1 [K00909; EC 2.7.11.14]
* GNG3 (131814104): guanine nucleotide-binding protein G(I)/G(S)/G(O) subunit gamma-3 [K04540]
* SHC1 (131814353): SHC-transforming protein 1 isoform X1 [K06279]
* PLCB3 (131814631): 1-phosphatidylinositol 4,5-bisphosphate phosphodiesterase beta-3 [K05858; EC 3.1.4.11]
* BAD (131814653): bcl2-associated agonist of cell death [K02158]
* RASGRP2 (131814933): RAS guanyl-releasing protein 2 isoform X1 [K12361]
* AKT3 (131815063): RAC-gamma serine/threonine-protein kinase isoform X1 [K04456; EC 2.7.11.1]
* XCL1 (131815104): lymphotactin [K05507]
* 131815555: C-C motif chemokine 14-like [K21092]
* 131815556: C-C motif chemokine 15-like [K05511]
* CCL16 (131815557): C-C motif chemokine 16 [K21093]
* 131815558: regakine-1-like [K05408]
* CCL5 (131815559): C-C motif chemokine 5 [K12499]
* RELA (131815578): transcription factor p65 [K04735]
* ARRB2 (131815763): beta-arrestin-2 [K04439]
* CXCL16 (131815764): C-X-C motif chemokine 16 [K10035]
* 131815766: signal transducer and activator of transcription 5B isoform X1 [K11224]
* PIK3R5 (131815847): phosphoinositide 3-kinase regulatory subunit 5 isoform X1 [K21290]
* GNGT2 (131815902): guanine nucleotide-binding protein G(I)/G(S)/G(O) subunit gamma-T2 [K04549]
* 131815965: C-C motif chemokine 8-like [K16596]
* 131815980: C-C motif chemokine 13-like [K16595]
* CRK (131816057): adapter molecule crk isoform X1 [K04438]
* 131816137: C-C motif chemokine 3-like [K05408]
* 131816155: C-C motif chemokine 2 [K14624]
* 131816156: C-C motif chemokine 2-like [K05509]
* GRK2 (131816253): beta-adrenergic receptor kinase 1 isoform X1 [K00910; EC 2.7.11.15]
* CCR7 (131816262): C-C chemokine receptor type 7 [K04182]
* PIK3R6 (131816268): phosphoinositide 3-kinase regulatory subunit 6 isoform X1 [K21290]
* STAT3 (131816590): signal transducer and activator of transcription 3 isoform X1 [K04692]
* CCR10 (131816630): C-C chemokine receptor type 10 isoform X1 [K04185]
* 131816711: C-C motif chemokine 3 [K05408]
* CCL4 (131816743): C-C motif chemokine 4 [K12964]
* GRB2 (131816784): growth factor receptor-bound protein 2 [K04364]
* RAC3 (131816825): ras-related C3 botulinum toxin substrate 3 isoform X1 [K07861]
* CCL1 (131816868): C-C motif chemokine 1 [K05514]
* AKT2 (131817507): RAC-beta serine/threonine-protein kinase isoform X1 [K04456; EC 2.7.11.1]
* GSK3A (131817521): glycogen synthase kinase-3 alpha isoform X1 [K08822; EC 2.7.11.26]
* NFKBIB (131817751): NF-kappa-B inhibitor beta isoform X1 [K02581]
* BCAR1 (131817944): LOW QUALITY PROTEIN: breast cancer anti-estrogen resistance protein 1 [K05726]
* CCL17 (131818029): C-C motif chemokine 17 [K21083]
* HRAS (131818337): GTPase HRas isoform X1 [K02833]
* CX3CL1 (131818341): fractalkine [K05508]
* CCL22 (131818548): C-C motif chemokine 22 [K21095]
* ADCY7 (131818734): adenylate cyclase type 7 isoform X1 [K08047; EC 4.6.1.1]
* GNG8 (131818745): guanine nucleotide-binding protein G(I)/G(S)/G(O) subunit gamma-8 [K04544]
* PLCG2 (131818792): 1-phosphatidylinositol 4,5-bisphosphate phosphodiesterase gamma-2 [K05859; EC 3.1.4.11]
* 131818968: platelet factor 4-like [K05407]
* GNB2 (131819170): guanine nucleotide-binding protein G(I)/G(S)/G(T) subunit beta-2 [K04537]
* CCL24 (131819498): C-C motif chemokine 24 [K21097]
* CCL26 (131819499): C-C motif chemokine 26 [K21096]
* PRKCB (131819600): protein kinase C beta type isoform X1 [K19662; EC 2.7.11.13]
* NCF1 (131819646): neutrophil cytosol factor 1 [K08011]
* RAC1 (131819826): ras-related C3 botulinum toxin substrate 1 isoform X1 [K04392]
* ADCY9 (131819927): adenylate cyclase type 9 [K08049; EC 4.6.1.1]
* GNG13 (131820002): guanine nucleotide-binding protein G(I)/G(S)/G(O) subunit gamma-13 [K04547]
* MAPK3 (131820131): mitogen-activated protein kinase 3 [K04371; EC 2.7.11.24]
* IKBKB (131820342): inhibitor of nuclear factor kappa-B kinase subunit beta isoform X1 [K07209; EC 2.7.11.10]
* CXCL13 (131821625): C-X-C motif chemokine 13 [K10032]
* WAS (131821720): actin nucleation-promoting factor WAS isoform X1 [K05747]
* CXCR3 (131821819): C-X-C chemokine receptor type 3 isoform X1 [K04188]
* IKBKG (131822182): NF-kappa-B essential modulator isoform X1 [K07210]
* CXCL11 (131822783): C-X-C motif chemokine 11 [K12672]
* CXCL10 (131822799): C-X-C motif chemokine 10 [K12671]
* CXCL9 (131822815): C-X-C motif chemokine 9 [K05416]
* SHC2 (131823143): SHC-transforming protein 2 [K17447]
* 131823163: growth-regulated alpha protein-like [K05505]
* 131823170: growth-regulated protein homolog gamma-like [K05505]
* 131823183: growth-regulated protein homolog gamma-like isoform X1 [K05505]
* 131823197: platelet basic protein-like [K10029]
* CXCL6 (131823204): C-X-C motif chemokine 6 [K05506]
* CXCL8 (131823207): interleukin-8 [K10030]
* GNG7 (131823267): guanine nucleotide-binding protein G(I)/G(S)/G(O) subunit gamma-7 [K04543]
* VAV1 (131823393): proto-oncogene vav isoform X1 [K05730]
* GNG14 (131823580): putative guanine nucleotide-binding protein G(I)/G(S)/G(O) subunit gamma-14 [K04347]
* PRKACA (131823635): cAMP-dependent protein kinase catalytic subunit alpha isoform X1 [K04345; EC 2.7.11.11]
* JAK3 (131823743): tyrosine-protein kinase JAK3 isoform X1 [K11218; EC 2.7.10.2]
* PIK3R2 (131823754): phosphatidylinositol 3-kinase regulatory subunit beta [K02649]
* CCR9 (131823842): C-C chemokine receptor type 9 [K04184]
* CXCR6 (131823845): C-X-C chemokine receptor type 6 [K04191]
* XCR1 (131823846): chemokine XC receptor 1 [K04193]
* 131823847: C-C chemokine receptor type 1-like [K04176]
* 131823848: C-C chemokine receptor type 3 [K04178]
* CCR2 (131823850): C-C chemokine receptor type 2 [K04177]
* 131823851: C-C chemokine receptor type 5 [K04180]
* RHOA (131823928): transforming protein RhoA [K04513]
* GNAI2 (131823969): guanine nucleotide-binding protein G(i) subunit alpha-2 [K04630]
* PRKCD (131824034): protein kinase C delta type isoform X1 [K06068; EC 2.7.11.13]
* RAF1 (131824239): RAF proto-oncogene serine/threonine-protein kinase isoform X1 [K04366; EC 2.7.11.1]
* CCR8 (131824348): C-C chemokine receptor type 8 [K04183]
* CX3CR1 (131824350): CX3C chemokine receptor 1 [K04192]
* CCR4 (131824399): C-C chemokine receptor type 4 [K04179]
* PIK3CB (131824589): phosphatidylinositol 4,5-bisphosphate 3-kinase catalytic subunit beta isoform isoform X1 [K00922; EC 2.7.1.153]
* ADCY5 (131824632): adenylate cyclase type 5 isoform X1 [K08045; EC 4.6.1.1]
* GNB4 (131824844): guanine nucleotide-binding protein subunit beta-4 [K04538]
* PIK3CA (131824847): phosphatidylinositol 4,5-bisphosphate 3-kinase catalytic subunit alpha isoform [K00922; EC 2.7.1.153]
* GRK7 (131825059): rhodopsin kinase GRK7 [K00909; EC 2.7.11.14]
* GSK3B (131825080): glycogen synthase kinase-3 beta isoform X1 [K03083; EC 2.7.11.26]
* TIAM1 (131825301): rho guanine nucleotide exchange factor TIAM1 isoform X1 [K05731]
* CCL25 (131825716): C-C motif chemokine 25 [K13072]
* PTK2 (131826363): focal adhesion kinase 1 isoform X1 [K05725; EC 2.7.10.2]
* ADCY8 (131826395): adenylate cyclase type 8 isoform X1 [K08048; EC 4.6.1.1]
* LYN (131826820): tyrosine-protein kinase Lyn isoform X1 [K05854; EC 2.7.10.2]
* GRK4 (131826899): G protein-coupled receptor kinase 4 [K08291; EC 2.7.11.16]
* CXCR4 (131826966): C-X-C chemokine receptor type 4 [K04189]
* 131827466: C-X-C chemokine receptor type 2-like [K04175]
* 131827467: C-X-C chemokine receptor type 2 [K05050]
* STAT1 (131827656): signal transducer and activator of transcription 1-alpha/beta isoform X1 [K11220]
* 131828138: guanine nucleotide-binding protein G(I)/G(S)/G(O) subunit gamma-5-like [K04542]
* CCL20 (131828172): C-C motif chemokine 20 isoform X1 [K14625]
* CHUK (131828549): inhibitor of nuclear factor kappa-B kinase subunit alpha isoform X1 [K04467; EC 2.7.11.10]
* CXCL12 (131828696): stromal cell-derived factor 1 isoform X1 [K10031]
* GNG4 (131829051): guanine nucleotide-binding protein G(I)/G(S)/G(O) subunit gamma-4 [K04541]
* ADCY1 (131829179): adenylate cyclase type 1 isoform X1 [K08041; EC 4.6.1.1]
* PIK3CG (131829247): phosphatidylinositol 4,5-bisphosphate 3-kinase catalytic subunit gamma isoform isoform X1 [K21289; EC 2.7.1.153]
* GNAI1 (131829305): guanine nucleotide-binding protein G(i) subunit alpha-1 isoform X1 [K04630]
* GNGT1 (131829387): guanine nucleotide-binding protein G(T) subunit gamma-T1 [K04548]
* GNG11 (131829388): guanine nucleotide-binding protein G(I)/G(S)/G(O) subunit gamma-11 [K04546]
* ELMO1 (131829620): engulfment and cell motility protein 1 isoform X1 [K12366]
* BRAF (131829849): serine/threonine-protein kinase B-raf isoform X1 [K04365; EC 2.7.11.1]
* NFKB1 (131829855): nuclear factor NF-kappa-B p105 subunit isoform X1 [K02580]
* GRK5 (131830625): G protein-coupled receptor kinase 5 [K08291; EC 2.7.11.16]
* ADCY2 (131831568): adenylate cyclase type 2 isoform X1 [K08042; EC 4.6.1.1]
* CCL28 (131831717): C-C motif chemokine 28 [K05513]
* ITK (131831830): tyrosine-protein kinase ITK/TSK [K07363; EC 2.7.10.2]
* DOCK2 (131831893): dedicator of cytokinesis protein 2 isoform X1 [K12367]
* GRK6 (131831978): G protein-coupled receptor kinase 6 isoform X1 [K08291; EC 2.7.11.16]
* CXCL14 (131832068): C-X-C motif chemokine 14 [K10033]
* PIK3R1 (131832309): phosphatidylinositol 3-kinase regulatory subunit alpha isoform X1 [K02649]
* 131833155: cell division control protein 42 homolog [K04393]
* PTK2B (131833269): protein-tyrosine kinase 2-beta isoform X1 [K05871; EC 2.7.10.2]
* CCR6 (131833362): C-C chemokine receptor type 6 [K04181]
* FOXO3 (131833536): forkhead box protein O3 isoform X1 [K09408]
* MAP2K1 (131835957): dual specificity mitogen-activated protein kinase kinase 1 isoform X1 [K04368; EC 2.7.12.2]
* PLCB2 (131836105): 1-phosphatidylinositol 4,5-bisphosphate phosphodiesterase beta-2 isoform X1 [K05858; EC 3.1.4.11]
* SHC4 (131836254): SHC-transforming protein 4 [K17449]
* GNB5 (131836300): guanine nucleotide-binding protein subunit beta-5 isoform X1 [K04539]
* ADCY4 (131836404): adenylate cyclase type 4 isoform X1 [K08044; EC 4.6.1.1]
* NFKBIA (131836470): NF-kappa-B inhibitor alpha [K04734]
* SOS2 (131836536): son of sevenless homolog 2 isoform X1 [K03099]
* GNG2 (131836560): guanine nucleotide-binding protein G(I)/G(S)/G(O) subunit gamma-2 [K07826]
* CXCR5 (131836834): C-X-C chemokine receptor type 5 [K04190]
* AKT1 (131837056): RAC-alpha serine/threonine-protein kinase [K04456; EC 2.7.11.1]
* 131838003: guanine nucleotide-binding protein G(I)/G(S)/G(O) subunit gamma-12-like [K04347]
* PARD3 (131838311): partitioning defective 3 homolog isoform X1 [K04237]
* GNB3 (131838470): guanine nucleotide-binding protein G(I)/G(S)/G(T) subunit beta-3 [K07825]
* STAT2 (131838598): signal transducer and activator of transcription 2 isoform X1 [K11221]
* ADCY6 (131838820): adenylate cyclase type 6 [K08046; EC 4.6.1.1]
* KRAS (131838926): GTPase KRas isoform X1 [K07827]
* RAP1B (131839131): ras-related protein Rap-1b [K07836]
* RAC2 (131839444): ras-related C3 botulinum toxin substrate 2 isoform X1 [K07860]
* PAK1 (131840354): serine/threonine-protein kinase PAK 1 [K04409; EC 2.7.11.1]
* SOS1 (131840500): son of sevenless homolog 1 isoform X1 [K03099]
* ARRB1 (131840630): beta-arrestin-1 isoform X1 [K04439]

## Compounds on the reference map, across all species
Calcium cation; Diacylglycerol; 3',5'-Cyclic AMP; D-myo-Inositol 1,4,5-trisphosphate; Phosphatidylinositol-3,4,5-trisphosphate

## Related pathways
* MAPK signaling pathway; Cytokine-cytokine receptor interaction; Ubiquitin mediated proteolysis; JAK-STAT signaling pathway; Leukocyte transendothelial migration; Regulation of actin cytoskeleton
